Heme O biosynthesis in Mycolicibacterium phlei DSM 43239 = CCUG 21000

Class: Porphyrin-containing compound metabolism. Proteins placed by automatic annotation (unreviewed entries).

Sub-pathway: heme O from protoheme
Step 1 of 1: heme o synthase (EC 2.5.1.141). Genes: ctaB (MPHL21000_17805, A0A5N5UZT4)
  heme b + (2E,6E)-farnesyl diphosphate + H2O = Fe(II)-heme o + diphosphate [RHEA:28070]
